One subsystem of AGORA2 Granulicatella elegans ATCC 700633, a genome-scale metabolic model of Granulicatella elegans ATCC 700633, version 2.01: 8 reactions and 4 genes.
Reactions are grouped by the subsystem they have in other AGORA2 strains.

- Acetyl-CoA + Butanoyl-CoA <=> 3-Oxohexanoyl-CoA + CoA in the cytoplasm. acetyl-CoA C-acyltransferase (butanoyl-CoA) (r) (EC 2.3.1.16), encoded by g.2649.peg.871 or g.2649.peg.871.
- Acetyl-CoA + Hexanoyl-CoA (n-C6:0CoA) <=> 3-Oxooctanoyl-CoA + CoA in the cytoplasm. acetyl-CoA C-acyltransferase (hexanoyl-CoA) (r) (EC 2.3.1.16), encoded by g.2649.peg.871.
- Acetyl-CoA + Octanoyl-CoA (n-C8:0CoA) <=> 3-Oxodecanoyl-CoA + CoA in the cytoplasm. acetyl-CoA C-acyltransferase (octanoyl-CoA) (r) (EC 2.3.1.16), encoded by g.2649.peg.871.
- Acetyl-CoA + Decanoyl-CoA (n-C10:0CoA) <=> 3-Oxododecanoyl-CoA + CoA in the cytoplasm. acetyl-CoA C-acyltransferase (decanoyl-CoA) (r) (EC 2.3.1.16), encoded by g.2649.peg.871.
- Acetyl-CoA + Dodecanoyl-CoA (n-C12:0CoA) <=> 3-Oxotetradecanoyl-CoA + CoA in the cytoplasm. acetyl-CoA C-acyltransferase (dodecanoyl-CoA) (r) (EC 2.3.1.16), encoded by g.2649.peg.871.
- Acetyl-CoA + Tetradecanoyl-CoA (n-C14:0CoA) <=> 3-oxopalmitoyl-CoA(4-) + CoA in the cytoplasm. acetyl-CoA C-acyltransferase (tetradecanoyl-CoA) (r) (EC 2.3.1.16), encoded by g.2649.peg.871.
- acyl carrier protein + Acetyl-CoA <=> Acetyl-ACP + CoA in the cytoplasm. Acetyl Coenzyme A Acp Transacylase (EC 2.3.1.38), encoded by g.2649.peg.782 and g.2649.peg.993.
- acyl carrier protein + Malonyl-CoA <=> CoA + Malonyl-[acyl-carrier protein] in the cytoplasm. Malonyl Coenzyme A-Acp Transacylase (EC 2.3.1.85), encoded by g.2649.peg.595.

Genes: g.2649.peg.871, g.2649.peg.782, g.2649.peg.993, g.2649.peg.595

Subsystem: Fatty acid oxidation